Organism: Gryllotalpicola protaetiae 2DFW10M-5, genome GCF_003627055.1 (Actinomycetota); 5 of 6 orthologous groups of one pathway present.

- GlnA, Glutamine synthetase (COG0174; EC 6.3.1.2): D7I44_RS10020 (WP_120789370.1, 457 aa), D7I44_RS16880 (WP_120790556.1, 474 aa), D7I44_RS16910 (WP_120790562.1, 445 aa)
  L-glutamate + NH4(+) + ATP = L-glutamine + ADP + phosphate + H(+)
- GltB1, Glutamate synthase domain 1 (COG0067; EC 1.4.1.13): D7I44_RS16185 (WP_245979756.1, 1518 aa)
  2 L-glutamate + NADP(+) = L-glutamine + 2-oxoglutarate + NADPH + H(+)
- GltB2, Glutamate synthase domain 2 (COG0069; EC 1.4.1.13): D7I44_RS04925 (WP_120788465.1, 373 aa), D7I44_RS16185 (WP_245979756.1, 1518 aa)
  2 L-glutamate + NADP(+) = L-glutamine + 2-oxoglutarate + NADPH + H(+)
- GltB3, Glutamate synthase domain 3 (COG0070; EC 1.4.1.13): D7I44_RS16185 (WP_245979756.1, 1518 aa)
  2 L-glutamate + NADP(+) = L-glutamine + 2-oxoglutarate + NADPH + H(+)
- GltD, NADPH-dependent glutamate synthase small chain (COG0493; EC 1.4.1.13): D7I44_RS10100 (WP_120789385.1, 452 aa), D7I44_RS16180 (WP_120790436.1, 485 aa)
  2 L-glutamate + NADP(+) = L-glutamine + 2-oxoglutarate + NADPH + H(+)
Not found in this genome: GdhA (COG0334)

Pathway or system: Glutamine biosynthesis.
